# Chlorocyclohexane and chlorobenzene degradation - Streptomyces formicae
KEGG pathway sfk00361
Organism: Streptomyces formicae (Prokaryotes > Bacteria > Actinomycetota > Streptomyces)
Derived from the reference map by orthology, which does not show that the pathway is active here.
Class: Metabolism > Xenobiotics biodegradation and metabolism

## Reactions
2,5-Dichloro-carboxymethylenebut-2-en-4-olide => 2,5-Dichloro-4-oxohex-2-enedioate. 2,5-Dichloro-carboxymethylenebut-2-en-4-olide + H2O <=> 2,5-Dichloro-4-oxohex-2-enedioate (R06835, EC 3.1.1.45). Catalysed by carboxymethylenebutenolidase: KY5_7670.
Chloroacetic acid => Glycolate. Chloroacetic acid + H2O <=> Glycolate + Hydrochloric acid (R05287, EC 3.8.1.2, 3.8.1.3). Catalysed by 2-haloacid dehalogenase: KY5_0168c; haloacetate dehalogenase: KY5_4406c.
cis-2-Chloro-4-carboxymethylenebut-2-en-1,4-olide => 2-Chloromaleylacetate. cis-2-Chloro-4-carboxymethylenebut-2-en-1,4-olide + H2O <=> 2-Chloromaleylacetate (R05511, EC 3.1.1.45). Catalysed by carboxymethylenebutenolidase: KY5_7670.
trans-4-Carboxymethylenebut-2-en-4-olide => 2-Maleylacetate. trans-4-Carboxymethylenebut-2-en-4-olide + H2O <=> 2-Maleylacetate (R06838, EC 3.1.1.45). Catalysed by carboxymethylenebutenolidase: KY5_7670.
cis-4-Carboxymethylenebut-2-en-4-olide => 2-Maleylacetate. cis-4-Carboxymethylenebut-2-en-4-olide + H2O <=> 2-Maleylacetate (R03893, EC 3.1.1.45). Catalysed by carboxymethylenebutenolidase: KY5_7670.
Protoanemonin => cis-Acetylacrylate. Protoanemonin + H2O <=> cis-Acetylacrylate (R05510, EC 3.1.1.45). Catalysed by carboxymethylenebutenolidase: KY5_7670.
4-Chlorocatechol => 5-Chloro-2-hydroxymuconic semialdehyde. 4-Chlorocatechol + Oxygen <=> 5-Chloro-2-hydroxymuconic semialdehyde (R05406, EC 1.13.11.2). Catalysed by catechol 2,3-dioxygenase: KY5_7348c.
2,3,5-Trichlorodienelactone => 2,3,5-Trichloromaleylacetate. 2,3,5-Trichlorodienelactone + H2O <=> 2,3,5-Trichloromaleylacetate (R09136, EC 3.1.1.45). Catalysed by carboxymethylenebutenolidase: KY5_7670.
